# Galactose metabolism - Leishmania orientalis
KEGG pathway loi00052
Organism: Leishmania orientalis (Eukaryotes > Protists > Euglenozoa > Kinetoplasts)
Genes are placed on KEGG's reference pathway by orthology. The organism may not use every step.
Class: Metabolism > Carbohydrate metabolism

## UDP-Galf biosynthesis, UDP-Glc => UDP-Galf (module M01004, complete in this genome)
1. UDP-glucose <=> UDP-alpha-D-galactose (R00291, EC 5.1.3.2). Catalysed by UDP-glucose 4-epimerase: LSCM4_02556 (92358517).
2. UDP-alpha-D-galactose <=> UDP-alpha-D-galactofuranose (R00505, EC 5.4.99.9). Catalysed by UDP-galactopyranose mutase: LSCM4_07022 (92362861).

## Galactose degradation, Leloir pathway, galactose => alpha-D-glucose-1P (module M00632, partly present)
1. D-Galactose <=> alpha-D-Galactose (R10619, EC 5.1.3.3). Catalysed by aldose 1-epimerase: LSCM4_01271 (92357262), LSCM4_01272 (92357263), LSCM4_04657 (92360573).
2. alpha-D-Galactose => alpha-D-Galactose 1-phosphate. ATP + alpha-D-Galactose <=> ADP + alpha-D-Galactose 1-phosphate (R01092, EC 2.7.1.6). Catalysed by galactokinase: LSCM4_01458 (92357445).
3. alpha-D-Galactose 1-phosphate + UDP-glucose <=> UDP-alpha-D-galactose + D-Glucose 1-phosphate. Reaction R00955. No gene is listed for this step.
4. UDP-alpha-D-galactose <=> UDP-glucose. Reaction R00291 (LSCM4_02556), as in step 1 of module M01004.

## Further reactions
D-Tagatose 6-phosphate <=> D-Tagatose 1,6-bisphosphate. D-Tagatose 6-phosphate + ATP <=> D-Tagatose 1,6-bisphosphate + ADP (R03236, EC 2.7.1.11). Catalysed by 6-phosphofructokinase 1: LSCM4_03695 (92359625).
D-Tagatose 6-phosphate <=> D-Tagatose 1,6-bisphosphate. CTP + D-Tagatose 6-phosphate <=> CDP + D-Tagatose 1,6-bisphosphate (R03237, EC 2.7.1.11). Catalysed by 6-phosphofructokinase 1: LSCM4_03695.
D-Tagatose 6-phosphate <=> D-Tagatose 1,6-bisphosphate. UTP + D-Tagatose 6-phosphate <=> UDP + D-Tagatose 1,6-bisphosphate (R03238, EC 2.7.1.11). Catalysed by 6-phosphofructokinase 1: LSCM4_03695.
D-Tagatose 6-phosphate <=> D-Tagatose 1,6-bisphosphate. ITP + D-Tagatose 6-phosphate <=> IDP + D-Tagatose 1,6-bisphosphate (R03239, EC 2.7.1.11). Catalysed by 6-phosphofructokinase 1: LSCM4_03695.
alpha-D-Galactose 1-phosphate <=> UDP-alpha-D-galactose. UTP + alpha-D-Galactose 1-phosphate <=> Diphosphate + UDP-alpha-D-galactose (R00502, EC 2.7.7.64). Catalysed by UDP-sugar pyrophosphorylase: LSCM4_06964 (92362805).
alpha-D-Glucose <=> alpha-D-Glucose 6-phosphate. ATP + alpha-D-Glucose <=> ADP + alpha-D-Glucose 6-phosphate (R01786, EC 2.7.1.1, 2.7.1.2). Catalysed by hexokinase: LSCM4_05734 (92361600), LSCM4_05736 (92361601); glucokinase: LSCM4_00242 (92356265), LSCM4_00243 (92356266).
Sucrose => D-Glucose + D-Fructose. Sucrose + H2O <=> D-Fructose + D-Glucose (R00801, EC 3.2.1.26). Catalysed by beta-fructofuranosidase: LSCM4_04318 (92360239), LSCM4_04719 (92360634), LSCM4_04720 (92360635).
Raffinose => Melibiose. Raffinose + H2O <=> Melibiose + D-Fructose (R02410, EC 3.2.1.26). Catalysed by beta-fructofuranosidase: LSCM4_04318, LSCM4_04719, LSCM4_04720.
Stachyose => D-Gal alpha 1->6D-Gal alpha 1->6D-Glucose. Stachyose + H2O <=> D-Gal alpha 1->6D-Gal alpha 1->6D-Glucose + D-Fructose (R03635, EC 3.2.1.26). Catalysed by beta-fructofuranosidase: LSCM4_04318, LSCM4_04719, LSCM4_04720.
D-Glucose 1-phosphate <=> UDP-glucose. UTP + D-Glucose 1-phosphate <=> Diphosphate + UDP-glucose (R00289, EC 2.7.7.64, 2.7.7.9). Catalysed by UTP--glucose-1-phosphate uridylyltransferase: LSCM4_07101 (92362939); UDP-sugar pyrophosphorylase: LSCM4_06964.
D-Glucose 1-phosphate <=> alpha-D-Glucose 6-phosphate (R00959, EC 5.4.2.2). Catalysed by phosphoglucomutase: LSCM4_01106 (92357105), LSCM4_05780 (92361644).

## Modules complete in this genome
UDP-Galf biosynthesis, UDP-Glc => UDP-Galf (M01004)
